Organism: Paenirhodobacter huangdaonensis. Proteins placed by automatic annotation (unreviewed entries).

Sub-pathway: lipid IV(A) from (3R)-3-hydroxytetradecanoyl-[acyl-carrier-protein] and UDP-N-acetyl-alpha-D-glucosamine
Step 1 of 6: acyl-[acyl-carrier-protein]--UDP-N-acetylglucosamine O-acyltransferase (EC 2.3.1.129). Genes: lpxA (EOW66_17115, A0A3S3N8D4)
  a (3R)-hydroxyacyl-[ACP] + UDP-N-acetyl-alpha-D-glucosamine = a UDP-3-O-[(3R)-3-hydroxyacyl]-N-acetyl-alpha-D-glucosamine + holo-[ACP] [RHEA:67812]
Step 2 of 6: UDP-3-O-acyl-N-acetylglucosamine deacetylase (EC 3.5.1.108). Genes: lpxC (EOW66_03470, A0A443LWU6)
  a UDP-3-O-[(3R)-3-hydroxyacyl]-N-acetyl-alpha-D-glucosamine + H2O = a UDP-3-O-[(3R)-3-hydroxyacyl]-alpha-D-glucosamine + acetate [RHEA:67816]
Step 6 of 6: tetraacyldisaccharide 4'-kinase (EC 2.7.1.130). Genes: lpxK (EOW66_08805, A0A3S3LN02)
  a lipid A disaccharide + ATP = a lipid IVA + ADP + H(+) [RHEA:67840]

Pathway: lipid IV(A) biosynthesis (glycolipid biosynthesis) in Paenirhodobacter huangdaonensis.
